Organism: Neisseria gonorrhoeae FA 1090, genome GCF_000006845.1 (Betaproteobacteria); 2 of 3 orthologous groups of one pathway present.

- LipA, Lipoate synthase (COG0320; EC 2.8.1.8): NGO_RS03965 (WP_003688622.1, 327 aa)
  [[Fe-S] cluster scaffold protein carrying a second [4Fe-4S](2+) cluster] + N(6)-octanoyl-L-lysyl-[protein] + 2 oxidized [2Fe-2S]-[ferredoxin] + 2 S-adenosyl-L-methionine + 4 H(+) = [[Fe-S] cluster scaffold protein] + N(6)-[(R)-dihydrolipoyl]-L-lysyl-[protein] + 4 Fe(3+) + 2 hydrogen sulfide + 2 5'-deoxyadenosine + 2 L-methionine + 2 reduced [2Fe-2S]-[ferredoxin]
- LipB, Lipoate-protein ligase B (COG0321; EC 2.3.1.181): NGO_RS03960 (WP_003688623.1, 207 aa)
  octanoyl-[ACP] + L-lysyl-[protein] = N(6)-octanoyl-L-lysyl-[protein] + holo-[ACP] + H(+)
Not found in this genome: LplA (COG0095)

Pathway or system: Lipoate biosynthesis.
